Pathway: Selenocompound metabolism - Salinisphaera sp. LB1
KEGG pathway saln00450
Organism: Salinisphaera sp. LB1 (Prokaryotes > Bacteria > other Gammaproteobacteria > Salinisphaera)
Genes are placed on KEGG's reference pathway by orthology. The organism may not use every step.
Class: Metabolism > Metabolism of other amino acids

Reactions:
L-Selenocysteine => L-Alanine + Hydrogen selenide. L-Selenocysteine + Reduced acceptor <=> Hydrogen selenide + L-Alanine + Acceptor (R03599, EC 4.4.1.16). Catalysed by cysteine desulfurase / selenocysteine lyase: SALB1_2875.
Selenate => Adenylyl selenate. ATP + Selenate <=> Diphosphate + Adenylyl selenate (R04929, EC 2.7.7.4). Catalysed by sulfate adenylyltransferase: SALB1_1563.
L-Selenocystathionine => Selenohomocysteine. L-Selenocystathionine + H2O <=> Selenohomocysteine + Ammonia + Pyruvate (R04941, EC 4.4.1.13). Catalysed by cysteine-S-conjugate beta-lyase: SALB1_3451.
Selenohomocysteine => L-Selenomethionine. Selenohomocysteine + 5-Methyltetrahydropteroyltri-L-glutamate <=> L-Selenomethionine + Tetrahydropteroyltri-L-glutamate (R09365, EC 2.1.1.13, 2.1.1.14). Catalysed by 5-methyltetrahydrofolate--homocysteine methyltransferase: SALB1_1261, SALB1_1263; 5-methyltetrahydropteroyltriglutamate--homocysteine methyltransferase: SALB1_1537.
L-Selenomethionine => Selenomethionyl-tRNA(Met). ATP + L-Selenomethionine + tRNA(Met) <=> AMP + Diphosphate + Selenomethionyl-tRNA(Met) (R04773, EC 6.1.1.10). Catalysed by methionyl-tRNA synthetase: SALB1_0330.
Selenite => Hydrogen selenide. Hydrogen selenide + 3 NADP+ + 3 H2O <=> Selenite + 3 NADPH + 5 H+ (R03596, EC 1.8.1.9). Catalysed by thioredoxin reductase (NADPH): SALB1_3455.
Methylselenic acid => Methaneselenol. 2 NADPH + 2 H+ + Methylselenic acid <=> 2 NADP+ + 2 H2O + Methaneselenol (R09372, EC 1.8.1.9). Catalysed by thioredoxin reductase (NADPH): SALB1_3455.
